Organism: Aeribacillus pallidus KCTC3564, genome GCF_002243625.1 (Bacilli); 9 of 10 orthologous groups of one pathway present.

- PyrB, Asparta (COG0540; Hte carbamoyltransferase, catalytic subunit): AP3564_RS16995 (WP_066246591.1, 304 aa)
- AllB, Dihydroorotase (COG0044; EC 3.5.2.3): AP3564_RS08155 (WP_094245142.1, 460 aa), AP3564_RS12565 (WP_094245590.1, 449 aa), AP3564_RS16990 (WP_063388472.1, 425 aa)
  (S)-dihydroorotate + H2O = N-carbamoyl-L-aspartate + H(+)
- PyrD, Dihydroorotate dehydrogenase (COG0167; EC 1.3.5.2): AP3564_RS08150 (WP_094245141.1, 427 aa), AP3564_RS16970 (WP_063388468.1, 311 aa)
  (S)-dihydroorotate + a quinone = orotate + a quinol
- PyrE, Orotate phosphoribosyltransferase (COG0461; EC 2.4.2.10): AP3564_RS16960 (WP_063388466.1, 211 aa)
  orotidine 5'-phosphate + diphosphate = orotate + 5-phospho-alpha-D-ribose 1-diphosphate
- PyrF, Orotidine-5'-phosphate decarboxylase (COG0284; EC 4.1.1.23): AP3564_RS16965 (WP_094246080.1, 238 aa)
  orotidine 5'-phosphate + H(+) = UMP + CO2
- Adk, Adenylate kinase (COG0563; EC 2.7.4.3): AP3564_RS05960 (WP_094244883.1, 217 aa)
  AMP + ATP = 2 ADP
- PyrH, Uridylate kinase (COG0528; EC 2.7.4.22): AP3564_RS16495 (WP_063386692.1, 240 aa)
  UMP + ATP = UDP + ADP
- Ndk, Nucleoside diphosphate kinase (COG0105; EC 2.7.4.6): AP3564_RS17635 (WP_063388585.1, 148 aa)
  (1) a ribonucleoside 5'-diphosphate + ATP = a ribonucleoside 5'-triphosphate + ADP. (2) a 2'-deoxyribonucleoside 5'-diphosphate + ATP = a 2'-deoxyribonucleoside 5'-triphosphate + ADP
- PyrG, CTP synthase (UTP-ammonia lyase) (COG0504; EC 6.3.4.2): AP3564_RS04165 (WP_094244723.1, 534 aa)
  UTP + L-glutamine + ATP + H2O = CTP + L-glutamate + ADP + phosphate + 2 H(+)
Not found in this genome: PyrC (COG0418)

Pathway or system: Pyrimidine biosynthesis.
